# Protein biosynthesis > organelle machinery > mitochondrial ribosome > large ribosomal subunit proteome > component mtRPL24

Organism: Populus trichocarpa
Source: MapMan bin assignment (PLAZA 5.0)

Genes assigned to this bin (1):
- LOC7470189 (uncharacterized LOC7470189)

Identifier: 17.7.1.1.23
Parent bin: Protein biosynthesis > organelle machinery > mitochondrial ribosome > large ribosomal subunit proteome
